# Solute transport > primary active transport > V-type ATPase complex > peripheral V1 subcomplex > subunit E

Organism: Zea mays
Source: MapMan bin assignment (MapMan store resource 537)

Genes assigned to this bin (5):
LOC111589328, LOC100501172, LOC103651402, LOC100273417, LOC100192065

Identifier: 24.1.1.2.5
Parent bin: Solute transport > primary active transport > V-type ATPase complex > peripheral V1 subcomplex
